Pathway: Phosphonate and phosphinate metabolism - Serpula lacrymans
KEGG pathway sla00440
Organism: Serpula lacrymans (Eukaryotes > Fungi > Basidiomycetes > Agaricomycetes)
The steps and any description are KEGG's general ones. This genome's genes are matched to them by orthology.
Only part of this genome's gene assignments is listed here.
Class: Metabolism > Metabolism of other amino acids

Natural products containing carbon-phosphorous bonds, so-called C-P compounds, are derivatives of phosphonate and phosphinate with substitution of alkyl group for hydrogen of phosphorus-hydrogen bonds. C-P compounds have been found in many organisms, but only protists and bacteria, mostly Actinobacteria, have biosynthetic capacity. A common reaction in the biosynthetic pathway is C-P bond forming reaction from phosphoenolpyruvate (PEP) to phosphonopyruvate (PnPy) catalyzed by PEP phosphomutase. 2-Aminoethylphosphonate (AEP) is the most abundant C-P compound in the natural world. AEP derivatives include phosphonoprotein, phosphonoglycan, and phosphonolipid. Other known C-P compounds are bioactive substances used in medicine (antibiotics) and agriculture (herbicide) such as fosfomycin, FR-33289, rhizocticin, and bialaphos.

Reactions
* CMP-2-aminoethylphosphonate => Diacylglyceryl-2-aminoethylphosphonate. CMP-2-aminoethylphosphonate + 1,2-Diacyl-sn-glycerol <=> CMP + Diacylglyceryl-2-aminoethylphosphonate (R04920, EC 2.7.8.1). Catalysed by ethanolaminephosphotransferase: SERLADRAFT_480210.
* N-Trimethyl-2-aminoethylphosphonate => CMP-N-trimethyl-2-aminoethylphosphonate. CTP + N-Trimethyl-2-aminoethylphosphonate <=> Diphosphate + CMP-N-trimethyl-2-aminoethylphosphonate (R02590, EC 2.7.7.15). Catalysed by choline-phosphate cytidylyltransferase: SERLADRAFT_472623.
